Molybdopterin biosynthesis in Clostridium perfringens ATCC 13124

Class: Cofactor biosynthesis. Proteins placed by automatic annotation (unreviewed entries).

Member: molybdopterin molybdotransferase (EC 2.10.1.1). Genes: CPF_2046 (A0A0H2YPS4), moeA (CPF_2048, A0A0H2YTL7)
  adenylyl-molybdopterin + molybdate = Mo-molybdopterin + AMP + H(+) [RHEA:35047]
Other members. Genes: CPF_2343 (A0A0H2YQD1)
